One subsystem of EMBL GEMs Asticcacaulis excentricus CB 48, a genome-scale metabolic model of Asticcacaulis excentricus CB 48: 40 reactions and 32 genes.
The model file names no subsystems; reactions are grouped by the subsystem or pathway that their identifiers have in BiGG, VMH, KEGG or MetaCyc, so a group may be only a fragment of its pathway.

1. Calcium (Ca+2) transport out via proton antiport (periplasm)
   Calcium [cytosol] + H+ [periplasm] => H+ [cytosol] + Calcium [periplasm]
   Genes: WP_013478604.1

2. Calcium / sodium antiporter (1:1)
   Calcium [cytosol] + Sodium [periplasm] <=> Sodium [cytosol] + Calcium [periplasm]
   Genes: WP_065757509.1

3. Chloride transport out via proton antiport (2:1) (periplasm)
   H+ [cytosol] + 2 Chloride [periplasm] => 2 Chloride [cytosol] + H+ [periplasm]

4. Cuprous Oxidase (Cu+1), EC 1.16.3
   4 Cu+ + 4 H+ + O2 => 4 Cu2+ + 2 H2O  (periplasm)
   Genes: WP_013478843.1 or WP_013481252.1

5. Copper (Cu+2) ABC transporter (periplasm), EC 3.6.3.4
   ATP [cytosol] + Cu2+ [cytosol] + H2O [cytosol] => ADP [cytosol] + H+ [cytosol] + Phosphate [cytosol] + Cu2+ [periplasm]
   Genes: WP_013481249.1 or WP_013481269.1

6. Fe-enterobactin transport via ABC system (periplasm), EC 3.6.3.34
   ATP [cytosol] + H2O [cytosol] + Fe-enterobactin [periplasm] => ADP [cytosol] + Fe-enterobactin [cytosol] + H+ [cytosol] + Phosphate [cytosol]

7. Fe-enterobactin reduction (Fe(III)-unloading)
   Flavin adenine dinucleotide reduced + 2 Fe-enterobactin => 2 Enterochelin + Flavin adenine dinucleotide oxidized + 2 Fe2+ + 2 H+  (cytosol)

8. Iron (Fe+2) transport out via proton antiport (periplasm)
   Fe2+ [cytosol] + H+ [periplasm] => H+ [cytosol] + Fe2+ [periplasm]
   Genes: WP_013479575.1

9. Iron (II) transport via ABC system (periplasm)
   ATP [cytosol] + H2O [cytosol] + Fe2+ [periplasm] => ADP [cytosol] + Fe2+ [cytosol] + H+ [cytosol] + Phosphate [cytosol]
   Genes: WP_013478786.1

10. Ferroxidase, EC 1.16.3.1
   4 Fe2+ + 4 H+ + O2 => 4 Fe3+ + 2 H2O  (periplasm)
   Genes: WP_013478843.1 or WP_013481252.1

11. Enterochelin transport (secretion periplasm)
   Enterochelin [periplasm] + H+ [periplasm] => H+ [cytosol] + Enterochelin [extracellular space]
   Genes: WP_013480594.1 or WP_013480824.1

12. Mercury (Hg+2) ABC transporter (periplasm)
   ATP [cytosol] + H2O [cytosol] + Hg2+ [cytosol] => ADP [cytosol] + H+ [cytosol] + Phosphate [cytosol] + Hg2+ [periplasm]
   Genes: WP_013481249.1

13. Mercury (Hg+2) transport out via proton antiport (periplasm)
   Hg2+ [cytosol] + H+ [periplasm] => H+ [cytosol] + Hg2+ [periplasm]
   Genes: WP_013479575.1

14. Magnesium (+2) transport in via diffusion
   Magnesium [periplasm] => Magnesium [cytosol]
   Genes: WP_013477602.1 or WP_013478418.1

15. Manganese (Mn+2) transport out via proton antiport (periplasm)
   Mn2+ [cytosol] + H+ [periplasm] => H+ [cytosol] + Mn2+ [periplasm]
   Genes: WP_013479295.1 or WP_013479575.1 or WP_013481275.1

16. Molybdate transport via ABC system (periplasm), EC 3.6.3.29
   ATP [cytosol] + H2O [cytosol] + Molybdate [periplasm] => ADP [cytosol] + H+ [cytosol] + Molybdate [cytosol] + Phosphate [cytosol]
   Genes: WP_013479153.1 and WP_013479154.1 and WP_013479155.1 and WP_013479156.1

17. Sodium proton antiporter (H:NA is 2) (periplasm)
   Sodium [cytosol] + 2 H+ [periplasm] => 2 H+ [cytosol] + Sodium [periplasm]
   Genes: WP_013478506.1

18. Sodium transport out via proton antiport (cytoplasm to periplasm)
   Sodium [cytosol] + H+ [periplasm] => H+ [cytosol] + Sodium [periplasm]
   Genes: WP_013478604.1 or WP_013479856.1 or WP_013480778.1

19. Ammonia reversible transport (periplasm)
   Ammonium [periplasm] <=> Ammonium [cytosol]
   Genes: WP_049781731.1 (can also be spontaneous)

20. O2 transport via diffusion (periplasm)
   O2 [periplasm] <=> O2 [cytosol]
   Genes: none (spontaneous)

21. Phosphate transport via ABC system (uptake, periplasm), EC 3.6.3.27
   ATP [cytosol] + H2O [cytosol] + Phosphate [periplasm] => ADP [cytosol] + H+ [cytosol] + 2 Phosphate [cytosol]
   Genes: WP_013480821.1 and WP_013480822.1 and WP_013480823.1 and WP_013480824.1

22. Salmochelin S4 Fe III transport via ABC system periplasm
   ATP [cytosol] + H2O [cytosol] + Salmochelin-S4-Fe-III [periplasm] => ADP [cytosol] + H+ [cytosol] + Phosphate [cytosol] + Salmochelin-S4-Fe-III [cytosol]

23. Salmochelin S4 Fe III reduction Fe III unloading
   Flavin adenine dinucleotide reduced + 2 Salmochelin-S4-Fe-III => Flavin adenine dinucleotide oxidized + 2 Fe2+ + 2 H+ + 2 Salmochelin-S4  (cytosol)

24. Salmochelin S4 transport secretion periplasm
   H+ [periplasm] + Salmochelin-S4 [periplasm] => H+ [cytosol] + Salmochelin-S4 [extracellular space]

25. Sulfate transport via ABC system (periplasm), EC 3.6.3.25
   ATP [cytosol] + H2O [cytosol] + Sulfate [periplasm] => ADP [cytosol] + H+ [cytosol] + Phosphate [cytosol] + Sulfate [cytosol]
   Genes: WP_013479153.1 and WP_013479154.1 and WP_013479155.1 and WP_013479156.1

26. Thiosulfate transport via ABC system (periplasm), EC 3.6.3.25
   ATP [cytosol] + H2O [cytosol] + Thiosulfate [periplasm] => ADP [cytosol] + H+ [cytosol] + Phosphate [cytosol] + Thiosulfate [cytosol]
   Genes: WP_013479153.1 and WP_013479154.1 and WP_013479155.1 and WP_013479156.1

27. Zinc (Zn+2) ABC transporter, efflux (periplasm), EC 3.6.3.5
   ATP [cytosol] + H2O [cytosol] + Zinc [cytosol] => ADP [cytosol] + H+ [cytosol] + Phosphate [cytosol] + Zinc [periplasm]
   Genes: WP_013481249.1

28. Zinc (Zn+2) transport out via proton antiport (periplasm)
   Zinc [cytosol] + H+ [periplasm] => H+ [cytosol] + Zinc [periplasm]
   Genes: WP_013479295.1 or WP_013479575.1 or WP_013481275.1

29. Cadmium (Cd+2) ABC transporter (periplasm), EC 3.6.3.46
   ATP [cytosol] + Cadmium [cytosol] + H2O [cytosol] => ADP [cytosol] + H+ [cytosol] + Phosphate [cytosol] + Cadmium [periplasm]
   Genes: WP_013481249.1

30. Cadmium (+2) transport in via permease (no H+)
   Cadmium [periplasm] => Cadmium [cytosol]

31. Cadmium (Cd+2) transport out via proton antiport (periplasm)
   Cadmium [cytosol] + H+ [periplasm] => H+ [cytosol] + Cadmium [periplasm]
   Genes: WP_013479295.1 or WP_013479575.1 or WP_013481275.1

32. Cobalt (Co+2) ABC transporter (periplasm)
   ATP [cytosol] + Co2+ [cytosol] + H2O [cytosol] => ADP [cytosol] + H+ [cytosol] + Phosphate [cytosol] + Co2+ [periplasm]
   Genes: WP_013481249.1

33. Cobalt transport in via permease (no H+)
   Co2+ [periplasm] => Co2+ [cytosol]
   Genes: WP_013477602.1 or WP_013478418.1

34. Cobalt (Co+2) transport out via proton antiport (periplasm)
   Co2+ [cytosol] + H+ [periplasm] => H+ [cytosol] + Co2+ [periplasm]
   Genes: WP_013479295.1 or WP_013479575.1 or WP_013481275.1

35. Potassium ABC transporter (periplasm), EC 3.6.3.12
   ATP [cytosol] + H2O [cytosol] + Potassium [periplasm] => ADP [cytosol] + H+ [cytosol] + Potassium [cytosol] + Phosphate [cytosol]
   Genes: WP_013478177.1 and WP_013478178.1 and WP_041658822.1

36. Potassium transport out via proton antiport (periplasm)
   Potassium [cytosol] + H+ [periplasm] => H+ [cytosol] + Potassium [periplasm]
   Genes: WP_013478604.1 or WP_013479016.1 or WP_013479856.1 or WP_013480362.1 or WP_013480690.1

37. Potassium transport in via proton symport (periplasm)
   H+ [periplasm] + Potassium [periplasm] => H+ [cytosol] + Potassium [cytosol]
   Genes: WP_013477547.1

38. Nickle (Ni+2) ABC transporter (periplasm), EC 3.6.3.24
   ATP [cytosol] + H2O [cytosol] + Nickel [cytosol] => ADP [cytosol] + H+ [cytosol] + Phosphate [cytosol] + Nickel [periplasm]
   Genes: WP_013481249.1

39. Nickel (+2) transport in via permease (no H+)
   Nickel [periplasm] => Nickel [cytosol]
   Genes: WP_013477602.1 or WP_013478418.1

40. Nickle (Ni+2) transport out via proton antiport (periplasm)
   Nickel [cytosol] + H+ [periplasm] => H+ [cytosol] + Nickel [periplasm]
   Genes: WP_013479295.1 or WP_013479575.1 or WP_013481275.1

Genes: WP_013478604.1, WP_065757509.1, WP_013481249.1, WP_013479295.1, WP_013479575.1, WP_013481275.1, WP_013477602.1, WP_013478418.1, WP_013478843.1, WP_013481252.1, WP_013481269.1, WP_013478786.1, WP_013480594.1, WP_013480824.1, WP_013478177.1, WP_013478178.1, WP_041658822.1, WP_013477547.1, WP_013479016.1, WP_013479856.1, WP_013480362.1, WP_013480690.1, WP_013479153.1, WP_013479154.1, WP_013479155.1, WP_013479156.1, WP_013478506.1, WP_013480778.1, WP_049781731.1, WP_013480821.1, WP_013480822.1, WP_013480823.1

Subsystem: Inorganic Ion Transport and Metabolism